Organism: Phytopseudomonas punonensis. Proteins placed by automatic annotation (unreviewed entries).

Sub-pathway: D-glyceraldehyde 3-phosphate and glycerone phosphate from D-glucose
Step 2 of 4: glucose-6-phosphate isomerase (EC 5.3.1.9). Genes: pgi (SAMN05216288_1801, A0A1M7A7S6), pgi (SAMN05216288_3853, A0A1M7JTP9)
  alpha-D-glucose 6-phosphate = beta-D-fructose 6-phosphate [RHEA:11816]
Step 4 of 4: fructose-bisphosphate aldolase (EC 4.1.2.13). Genes: SAMN05216288_1598 (A0A1M6ZHI1)
  beta-D-fructose 1,6-bisphosphate = D-glyceraldehyde 3-phosphate + dihydroxyacetone phosphate [RHEA:14729]

Sub-pathway: D-glyceraldehyde 3-phosphate from glycerone phosphate
Step 1 of 1: triose-phosphate isomerase (EC 5.3.1.1). Genes: tpiA (SAMN05216288_1040, A0A1M6XU53)
  D-glyceraldehyde 3-phosphate = dihydroxyacetone phosphate [RHEA:18585]

Sub-pathway: pyruvate from D-glyceraldehyde 3-phosphate
Step 2 of 5: phosphoglycerate kinase (EC 2.7.2.3). Genes: pgk (SAMN05216288_1601, A0A1M6ZHS5)
  (2R)-3-phosphoglycerate + ATP = (2R)-3-phospho-glyceroyl phosphate + ADP [RHEA:14801]
Step 3 of 5: phosphoglycerate mutase (2,3-diphosphoglycerate-dependent) (EC 5.4.2.11); phosphoglycerate mutase (2,3-diphosphoglycerate-independent) (EC 5.4.2.12). Genes: gpmI (SAMN05216288_1344, A0A1M6YQ26)
  (2R)-2-phosphoglycerate = (2R)-3-phosphoglycerate [RHEA:15901]
Step 4 of 5: phosphopyruvate hydratase (EC 4.2.1.11). Genes: eno (SAMN05216288_0854, A0A1M6X7Z2)
  (2R)-2-phosphoglycerate = phosphoenolpyruvate + H2O [RHEA:10164]
Step 5 of 5: pyruvate kinase (EC 2.7.1.40). Genes: SAMN05216288_2859 (A0A1M7FEW9)
  pyruvate + ATP = phosphoenolpyruvate + ADP + H(+) [RHEA:18157]

Pathway: glycolysis (carbohydrate degradation) in Phytopseudomonas punonensis.
